# Protein homeostasis > ubiquitin-proteasome system > ubiquitin-fold protein deconjugation > RUB deconjugation > deneddylase activities

Organism: Prasinoderma coloniale
Source: MapMan bin assignment (PLAZA 5.0)

Protein homeostasis > ubiquitin-proteasome system > ubiquitin-fold protein deconjugation > RUB deconjugation > deneddylase activities > hydrolase (UCH1/2) (1):
- PRCOL_00006972

Protein homeostasis > ubiquitin-proteasome system > ubiquitin-fold protein deconjugation > RUB deconjugation > deneddylase activities > deneddylase (DEN1) (1):
- PRCOL_00006943

Identifier: 19.2.3.3.2
Parent bin: Protein homeostasis > ubiquitin-proteasome system > ubiquitin-fold protein deconjugation > RUB deconjugation
Child terms with annotated genes: Protein homeostasis > ubiquitin-proteasome system > ubiquitin-fold protein deconjugation > RUB deconjugation > deneddylase activities > hydrolase (UCH1/2) (1); Protein homeostasis > ubiquitin-proteasome system > ubiquitin-fold protein deconjugation > RUB deconjugation > deneddylase activities > deneddylase (DEN1) (1)
